Organism: Nitrosopumilus zosterae. Proteins placed by automatic annotation (unreviewed entries).

Sub-pathway: isopentenyl diphosphate from (R)-mevalonate
Step 1 of 3: mevalonate kinase (EC 2.7.1.36). Genes: mvk (NZNM25_06000, A0A2S2KQ79)
  (R)-mevalonate + ATP = (R)-5-phosphomevalonate + ADP + H(+) [RHEA:17065]

Pathway: isopentenyl diphosphate biosynthesis via mevalonate pathway (isoprenoid biosynthesis) in Nitrosopumilus zosterae.
